# Amino acid metabolism > degradation > branched-chain amino acid > branched-chain alpha-keto acid dehydrogenase complex > E1 2-oxoisovalerate dehydrogenase subcomplex > subunit alpha

Organism: Capsicum annuum
Source: MapMan bin assignment (PLAZA 5.0)

Genes assigned to this bin (5):
- CAN.G1156.47
- CAN.G1156.48
- CAN.G319.11
- CAN.G319.12
- CAN.G46.33

Identifier: 4.2.7.2.1.1
Parent bin: Amino acid metabolism > degradation > branched-chain amino acid > branched-chain alpha-keto acid dehydrogenase complex > E1 2-oxoisovalerate dehydrogenase subcomplex
